Organism: Prosthecodimorpha hirschii. Proteins placed by automatic annotation (unreviewed entries).

Member: pyrroloquinoline-quinone synthase (EC 1.3.3.11). Genes: pqqC (ABB55_08975, A0A0N8GES6), pqqC (ABB55_08970, A0A0P6VM46)
  6-(2-amino-2-carboxyethyl)-7,8-dioxo-1,2,3,4,7,8-hexahydroquinoline-2,4-dicarboxylate + 3 O2 = pyrroloquinoline quinone + 2 H2O2 + 2 H2O + H(+) [RHEA:10692]
Member: PqqA peptide cyclase (EC 1.21.98.4). Genes: pqqE (ABB55_08960, A0A0P6VPI1)
  [PQQ precursor protein] + S-adenosyl-L-methionine = E-Y cross-linked-[PQQ precursor protein] + 5'-deoxyadenosine + L-methionine + H(+) [RHEA:56836]
Other members. Genes: pqqB (ABB55_08980, A0A0P6VJ61), ABB55_08965 (A0A0P6W013)

Pathway: pyrroloquinoline quinone biosynthesis (cofactor biosynthesis) in Prosthecodimorpha hirschii.
